Organism: Cryptotermes secundus. Proteins placed by automatic annotation (unreviewed entries).

Sub-pathway: succinyl-CoA from propanoyl-CoA
Step 1 of 3: propionyl-CoA carboxylase (EC 6.4.1.3). Genes: B7P43_G12300 (A0A2J7RMF3)
  propanoyl-CoA + hydrogencarbonate + ATP = (S)-methylmalonyl-CoA + ADP + phosphate + H(+) [RHEA:23720]
Step 1 of 3: propionyl-CoA carboxylase (EC 6.4.1.3). Genes: B7P43_G12300 (A0A2J7RMG6)
  propanoyl-CoA + hydrogencarbonate + ATP = (S)-methylmalonyl-CoA + ADP + phosphate + H(+) [RHEA:23720]
  butanoyl-CoA + hydrogencarbonate + ATP = (2S)-ethylmalonyl-CoA + ADP + phosphate + H(+) [RHEA:59520]

Pathway: propanoyl-CoA degradation (metabolic intermediate metabolism) in Cryptotermes secundus.
